Organism: Tolypocladium ophioglossoides CBS 100239. Proteins placed by automatic annotation (unreviewed entries).

Sub-pathway: prephenate from chorismate
Step 1 of 1: chorismate mutase (EC 5.4.99.5). Genes: TOPH_07458 (A0A0L0N1D1)
  chorismate = prephenate [RHEA:13897]

Pathway: prephenate biosynthesis (metabolic intermediate biosynthesis) in Tolypocladium ophioglossoides CBS 100239.
